A KEGG organism pathway
Organism: Actinobaculum sp. 313 (Prokaryotes > Bacteria > Actinomycetota > Actinobaculum)
Genes are placed on KEGG's reference pathway by orthology. The organism may not use every step.

[Reaction sequence 1]
1) Acetyl-CoA <=> Acetyl phosphate. Acetyl-CoA + Orthophosphate <=> CoA + Acetyl phosphate (R00230, EC 2.3.1.8). Catalysed by phosphate acetyltransferase: DDD63_04120.
2) Acetyl phosphate <=> Acetate. ATP + Acetate <=> ADP + Acetyl phosphate (R00315, EC 2.7.2.1). Catalysed by acetate kinase: DDD63_04115.

This pathway is Taurine and hypotaurine metabolism - Actinobaculum sp. 313.
KEGG pathway actt00430
Class: Metabolism > Metabolism of other amino acids

[Modules complete in this genome]
* Phosphate acetyltransferase-acetate kinase pathway, acetyl-CoA => acetate (M00579)
